MapMan bin: RNA processing > RNA surveillance > exosome complex > associated co-factor activities > SUPERKILLER (SKI) regulation complex > component SKI8/VIP3
Species: Sorghum bicolor
Database: MapMan bin assignment (PLAZA 5.0)
Identifier: 16.4.1.2.6.3
Parent bin: RNA processing > RNA surveillance > exosome complex > associated co-factor activities > SUPERKILLER (SKI) regulation complex

Genes assigned to this bin (1):
- LOC8070186 (WD repeat-containing protein VIP3)
